# Folate biosynthesis - Pseudothermotoga hypogea
KEGG pathway phy00790
Organism: Pseudothermotoga hypogea (Prokaryotes > Bacteria > Thermotogota > Pseudothermotoga)
Genes are placed on KEGG's reference pathway by orthology. The organism may not use every step.
Class: Metabolism > Metabolism of cofactors and vitamins

Tetrahydrofolate biosynthesis, GTP => THF (module M00126, partly present)
1) GTP => Formamidopyrimidine nucleoside triphosphate. GTP + H2O <=> Formamidopyrimidine nucleoside triphosphate (R00428, EC 3.5.4.16). Catalysed by GTP cyclohydrolase IB: AJ81_01385.
2) Formamidopyrimidine nucleoside triphosphate => 2,5-Diaminopyrimidine nucleoside triphosphate. Formamidopyrimidine nucleoside triphosphate + H2O <=> 2,5-Diaminopyrimidine nucleoside triphosphate + Formate (R05046, EC 3.5.4.16). Catalysed by GTP cyclohydrolase IB: AJ81_01385.
3) 2,5-Diaminopyrimidine nucleoside triphosphate <=> 2,5-Diamino-6-(5'-triphosphoryl-3',4'-trihydroxy-2'-oxopentyl)-amino-4-oxopyrimidine (R05048, EC 3.5.4.16). Catalysed by GTP cyclohydrolase IB: AJ81_01385.
4) 2,5-Diamino-6-(5'-triphosphoryl-3',4'-trihydroxy-2'-oxopentyl)-amino-4-oxopyrimidine => 7,8-Dihydroneopterin 3'-triphosphate. 7,8-Dihydroneopterin 3'-triphosphate + H2O <=> 2,5-Diamino-6-(5'-triphosphoryl-3',4'-trihydroxy-2'-oxopentyl)-amino-4-oxopyrimidine (R04639, EC 3.5.4.16). Catalysed by GTP cyclohydrolase IB: AJ81_01385.
5) 7,8-Dihydroneopterin 3'-triphosphate => Dihydroneopterin phosphate. Reaction R04638. No gene is listed for this step.
6) Dihydroneopterin phosphate => 7,8-Dihydroneopterin. Reaction R04621. No gene is listed for this step.
  Alternative to steps 5-6: 7,8-Dihydroneopterin 3'-triphosphate => 7,8-Dihydroneopterin. 7,8-Dihydroneopterin 3'-triphosphate + 3 H2O <=> 7,8-Dihydroneopterin + 3 Orthophosphate (R04620, EC 3.1.3.1). Catalysed by alkaline phosphatase: AJ81_04420, AJ81_09840.
7) 7,8-Dihydroneopterin => 6-(Hydroxymethyl)-7,8-dihydropterin. 7,8-Dihydroneopterin <=> Glycolaldehyde + 6-(Hydroxymethyl)-7,8-dihydropterin (R03504, EC 4.1.2.25). Catalysed by dihydroneopterin aldolase / 2-amino-4-hydroxy-6-hydroxymethyldihydropteridine diphosphokinase: acpS (AJ81_07015).
8) 6-(Hydroxymethyl)-7,8-dihydropterin => 6-Hydroxymethyl-7,8-dihydropterin diphosphate. ATP + 6-(Hydroxymethyl)-7,8-dihydropterin <=> AMP + 6-Hydroxymethyl-7,8-dihydropterin diphosphate (R03503, EC 2.7.6.3). Catalysed by dihydroneopterin aldolase / 2-amino-4-hydroxy-6-hydroxymethyldihydropteridine diphosphokinase: acpS.
9) From the product of step 7: 6-(Hydroxymethyl)-7,8-dihydropterin => Dihydropteroate. 6-(Hydroxymethyl)-7,8-dihydropterin + 4-Aminobenzoate <=> Dihydropteroate + H2O (R03066, EC 2.5.1.15). Catalysed by dihydropteroate synthase: AJ81_03775.
10) From the product of step 8: 6-Hydroxymethyl-7,8-dihydropterin diphosphate => Dihydropteroate. 6-Hydroxymethyl-7,8-dihydropterin diphosphate + 4-Aminobenzoate <=> Diphosphate + Dihydropteroate (R03067, EC 2.5.1.15). Catalysed by dihydropteroate synthase: AJ81_03775.
11) Dihydropteroate => Dihydrofolate. ATP + Dihydropteroate + L-Glutamate <=> ADP + Orthophosphate + Dihydrofolate (R02237, EC 6.3.2.12, 6.3.2.17). Catalysed by dihydrofolate synthase / folylpolyglutamate synthase: AJ81_03450.
12) Dihydrofolate <=> Tetrahydrofolate. Reaction R00936 or R00939. No gene is listed for this step.

PreQ1 biosynthesis, GTP => 7-Aminomethyl-7-deazaguanine (module M00988, partly present)
1) GTP => Formamidopyrimidine nucleoside triphosphate. Reaction R00428 (AJ81_01385), as in step 1 of module M00126.
2) Formamidopyrimidine nucleoside triphosphate => 2,5-Diaminopyrimidine nucleoside triphosphate. Reaction R05046 (AJ81_01385), as in step 2 of module M00126.
3) 2,5-Diaminopyrimidine nucleoside triphosphate => 2,5-Diamino-6-(5'-triphosphoryl-3',4'-trihydroxy-2'-oxopentyl)-amino-4-oxopyrimidine. Reaction R05048 (AJ81_01385), as in step 3 of module M00126.
4) 2,5-Diamino-6-(5'-triphosphoryl-3',4'-trihydroxy-2'-oxopentyl)-amino-4-oxopyrimidine => 7,8-Dihydroneopterin 3'-triphosphate. Reaction R04639 (AJ81_01385), as in step 4 of module M00126.
5) 7,8-Dihydroneopterin 3'-triphosphate => 6-Carboxy-5,6,7,8-tetrahydropterin. 7,8-Dihydroneopterin 3'-triphosphate + H2O <=> 6-Carboxy-5,6,7,8-tetrahydropterin + Acetaldehyde + Triphosphate (R09959, EC 4.1.2.50). Catalysed by 6-pyruvoyltetrahydropterin/6-carboxytetrahydropterin synthase: AJ81_01390.
6) 6-Carboxy-5,6,7,8-tetrahydropterin => 7-Carboxy-7-carbaguanine. Reaction R10002. No gene is listed for this step.
7) 7-Carboxy-7-carbaguanine => 7-Cyano-7-carbaguanine. Reaction R09978. No gene is listed for this step.
8) 7-Cyano-7-carbaguanine => 7-Aminomethyl-7-carbaguanine. 7-Aminomethyl-7-carbaguanine + 2 NADP+ <=> 7-Cyano-7-carbaguanine + 2 NADPH + 2 H+ (R07605, EC 1.7.1.13). Catalysed by 7-cyano-7-deazaguanine reductase: AJ81_07135.

Molybdenum cofactor biosynthesis, GTP => molybdenum cofactor (module M00880, partly present)
1) GTP => (8S)-3',8-Cyclo-7,8-dihydroguanosine 5'-triphosphate. GTP + S-Adenosyl-L-methionine + Reduced acceptor <=> (8S)-3',8-Cyclo-7,8-dihydroguanosine 5'-triphosphate + 5'-Deoxyadenosine + L-Methionine + Acceptor (R09394, EC 4.1.99.22). Catalysed by GTP 3',8-cyclase: AJ81_06280.
2) (8S)-3',8-Cyclo-7,8-dihydroguanosine 5'-triphosphate => Precursor Z. (8S)-3',8-Cyclo-7,8-dihydroguanosine 5'-triphosphate + H2O <=> Precursor Z + Diphosphate (R11372, EC 4.6.1.17). Catalysed by cyclic pyranopterin monophosphate synthase: moaC (AJ81_06275).
3) Precursor Z => Molybdopterin. Reaction R09395. No gene is listed for this step.
4) Molybdopterin => Adenylated molybdopterin. ATP + Molybdopterin <=> Diphosphate + Adenylated molybdopterin (R09726, EC 2.7.7.75). Catalysed by molybdopterin adenylyltransferase: AJ81_01740.
5) Adenylated molybdopterin => Molybdoenzyme molybdenum cofactor. Adenylated molybdopterin + Molybdate <=> Molybdoenzyme molybdenum cofactor + AMP + H2O (R09735, EC 2.10.1.1). Catalysed by molybdopterin molybdotransferase: AJ81_01735, AJ81_01745.

Further reactions
  7,8-Dihydroneopterin 3'-triphosphate => 6-Pyruvoyltetrahydropterin. 7,8-Dihydroneopterin 3'-triphosphate <=> 6-Pyruvoyltetrahydropterin + Triphosphate (R04286, EC 4.2.3.12). Catalysed by 6-pyruvoyltetrahydropterin/6-carboxytetrahydropterin synthase: AJ81_01390.
  4-(beta-D-Ribofuranosyl)aniline 5'-phosphate + 6-Hydroxymethyl-7,8-dihydropterin diphosphate => N-[(7,8-Dihydropterin-6-yl)methyl]-4-(beta-D-ribofuranosyl)aniline 5'-phosphate. 6-Hydroxymethyl-7,8-dihydropterin diphosphate + 4-(beta-D-Ribofuranosyl)aniline 5'-phosphate <=> N-[(7,8-Dihydropterin-6-yl)methyl]-4-(beta-D-ribofuranosyl)aniline 5'-phosphate + Diphosphate (R10339, EC 2.5.1.105). Catalysed by 7,8-dihydropterin-6-yl-methyl-4-(beta-D-ribofuranosyl)aminobenzene 5'-phosphate synthase: AJ81_09810.
  Tetrahydrofolate <=> THF-L-glutamate. ATP + Tetrahydrofolate + L-Glutamate <=> ADP + Orthophosphate + THF-L-glutamate (R00942, EC 6.3.2.17). Catalysed by dihydrofolate synthase / folylpolyglutamate synthase: AJ81_03450.
  THF-polyglutamate <=> THF-polyglutamate. ATP + THF-polyglutamate(n) + L-Glutamate <=> ADP + Orthophosphate + THF-polyglutamate(n+1) (R04241, EC 6.3.2.17). Catalysed by dihydrofolate synthase / folylpolyglutamate synthase: AJ81_03450.

Compounds on the reference map, across all species
GTP; Tetrahydrofolate; 5-Phospho-alpha-D-ribose 1-diphosphate; 4-Hydroxybenzoate; Chorismate; Glycolaldehyde; Dihydrobiopterin; Tetrahydrobiopterin; Dihydrofolate; Folate; 4-Aminobenzoate; Sepiapterin; Dihydropteroate; 5,6,7,8-Tetrahydromethanopterin; 6-(Hydroxymethyl)-7,8-dihydropterin; 2,5-Diamino-6-(5-phospho-D-ribosylamino)pyrimidin-4(3H)-one; Pyrimidodiazepine; 7,8-Dihydrobiopterin; THF-polyglutamate; 6-Pyruvoyltetrahydropterin; 6-Lactoyl-5,6,7,8-tetrahydropterin; 6-Hydroxymethyl-7,8-dihydropterin diphosphate; 7,8-Dihydroneopterin; 7,8-Dihydroneopterin 3'-triphosphate; Formamidopyrimidine nucleoside triphosphate; 2,5-Diaminopyrimidine nucleoside triphosphate; Molybdopterin; Dihydroneopterin phosphate; Neopterin; 7,8-Dihydromethanopterin; 2,5-Diamino-6-(5'-triphosphoryl-3',4'-trihydroxy-2'-oxopentyl)-amino-4-oxopyrimidine; Biopterin; THF-L-glutamate; 4-Amino-4-deoxychorismate; 4a-Hydroxytetrahydrobiopterin; 7-Cyano-7-carbaguanine; 7-Aminomethyl-7-carbaguanine; Molybdoenzyme molybdenum cofactor; Precursor Z; Tetrahydrosarcinapterin; Adenylated molybdopterin; Guanylyl molybdenum cofactor; 6-Carboxy-5,6,7,8-tetrahydropterin; 7-Carboxy-7-carbaguanine; L-threo-Tetrahydrobiopterin; 4-(beta-D-Ribofuranosyl)aniline 5'-phosphate; N-[(7,8-Dihydropterin-6-yl)methyl]-4-(beta-D-ribofuranosyl)aniline 5'-phosphate; 7,8-Dihydroneopterin 2'-phosphate; 7,8-Dihydroneopterin 2',3'-cyclic phosphate; 5,6,7,8-Tetrahydromonapterin; 7,8-Dihydromonapterin; 7,8-Dihydroxanthopterin; 7,8-Dihydromonapterin 3'-triphosphate; 4-(beta-D-Ribofuranosyl)phenol 5'-phosphate; (8S)-3',8-Cyclo-7,8-dihydroguanosine 5'-triphosphate; Cytidylyl molybdenum cofactor; Thio-molybdenum cofactor; 6-(1'-Hydroxy-2'-oxopropyl)-tetrahydropterin

Related pathways
  Purine metabolism; Benzoate degradation; Phenylalanine, tyrosine and tryptophan biosynthesis; One carbon pool by folate; Methane metabolism
